Organism: Marchantia polymorpha
Source: MapMan bin assignment (PLAZA 5.0)

Genes assigned to this bin (1):
- Mapoly0071s0001

MapMan bin: Coenzyme metabolism > iron-sulfur cluster assembly machinery > cytosolic CIA system > assembly phase > scaffold protein (NBP35)
Identifier: 7.11.3.1.2
Parent bin: Coenzyme metabolism > iron-sulfur cluster assembly machinery > cytosolic CIA system > assembly phase
